Organism: Falsiruegeria litorea R37. Proteins placed by automatic annotation (unreviewed entries).

Member: UDP-glucose 4-epimerase (EC 5.1.3.2). Genes: galE_2 (TRL7639_04507, A0A1Y5TVT8)
  UDP-alpha-D-glucose = UDP-alpha-D-galactose [RHEA:22168]

Pathway: galactose metabolism (carbohydrate metabolism) in Falsiruegeria litorea R37.
